Menaquinone biosynthesis in Thermincola carboxydiphila

Class: Quinol/quinone metabolism. Proteins placed by automatic annotation (unreviewed entries).

Sub-pathway: menaquinol from 1,4-dihydroxy-2-naphthoate
Step 2 of 2: demethylmenaquinone methyltransferase (EC 2.1.1.163). Genes: menG (Tfer_1628, A0A0L6W2K0), menG (Tfer_0339, A0A0L6W5B2)
  a 2-demethylmenaquinol + S-adenosyl-L-methionine = a menaquinol + S-adenosyl-L-homocysteine + H(+) [RHEA:42640]

Not placed at a step:
Member: futalosine hydrolase (EC 3.2.2.26). Genes: mqnB (Tfer_2168, A0A0L6W0W5)
  futalosine + H2O = dehypoxanthine futalosine + hypoxanthine [RHEA:25904]
Member: aminodeoxyfutalosine synthase (EC 2.5.1.120). Genes: mqnE (Tfer_0341, A0A0L6W5L0)
  3-[(1-carboxyvinyl)-oxy]benzoate + S-adenosyl-L-methionine + H2O = 6-amino-6-deoxyfutalosine + hydrogencarbonate + L-methionine + H(+) [RHEA:33075]
Member: cyclic dehypoxanthinyl futalosine synthase (EC 1.21.98.1). Genes: mqnC (Tfer_0343, A0A0L6W557)
  dehypoxanthine futalosine + S-adenosyl-L-methionine = cyclic dehypoxanthinylfutalosinate + 5'-deoxyadenosine + L-methionine + H(+) [RHEA:33083]
Member: 5,8-dihydroxy-2-naphthoate synthase (EC 4.1.99.29). Genes: mqnD (Tfer_2169, A0A0L6W1F8)
  cyclic dehypoxanthinylfutalosinate = 1,4-dihydroxy-6-naphthoate + dihydroxyacetone [RHEA:33087]
Member: chorismate dehydratase (EC 4.2.1.151). Genes: mqnA (Tfer_0342, A0A0L6W6C3)
  chorismate = 3-[(1-carboxyvinyl)-oxy]benzoate + H2O [RHEA:40051]
